Pathway: ABC transporters - Purpureocillium lilacinum
KEGG pathway plj02010
Organism: Purpureocillium lilacinum (Eukaryotes > Fungi > Ascomycetes > Sordariomycetes)
Genes are placed on KEGG's reference pathway by orthology. The organism may not use every step.
Class: Environmental Information Processing > Membrane transport

The ATP-binding cassette (ABC) transporters form one of the largest known protein families, and are widespread in bacteria, archaea, and eukaryotes. They couple ATP hydrolysis to active transport of a wide variety of substrates such as ions, sugars, lipids, sterols, peptides, proteins, and drugs. The structure of a prokaryotic ABC transporter usually consists of three components; typically two integral membrane proteins each having six transmembrane segments, two peripheral proteins that bind and hydrolyze ATP, and a periplasmic (or lipoprotein) substrate-binding protein. Many of the genes for the three components form operons as in fact observed in many bacterial and archaeal genomes. On the other hand, in a typical eukaryotic ABC transporter, the membrane spanning protein and the ATP-binding protein are fused, forming a multi-domain protein with the membrane-spanning domain (MSD) and the nucleotide-binding domain (NBD).

## Genes
- PLICBS_000484 (28883560): uncharacterized protein [K05643]
- PLICBS_005996 (28884782): uncharacterized protein [K05643]
- PLICBS_003856 (90642798): uncharacterized protein [K05643]
- PLICBS_001282 (28882713): ATP-binding cassette permease mdl1 [K05657]
- PLICBS_002113 (28886793): uncharacterized protein [K05658; EC 7.6.2.2]
- PLICBS_002364 (28887065): uncharacterized protein [K05658; EC 7.6.2.2]
- PLICBS_002766 (28887518): ABC transporter bea3 [K05658; EC 7.6.2.2]
- PLICBS_002892 (28887653): GTPase-activating protein [K05658; EC 7.6.2.2]
- PLICBS_003712 (28888530): uncharacterized protein [K05658; EC 7.6.2.2]
- PLICBS_009283 (28888861): GTPase-activating protein [K05658; EC 7.6.2.2]
- PLICBS_008776 (28889801): uncharacterized protein [K05658; EC 7.6.2.2]
- PLICBS_009712 (28890378): uncharacterized protein [K05658; EC 7.6.2.2]
- PLICBS_006476 (28892492): uncharacterized protein [K05658; EC 7.6.2.2]
- PLICBS_005404 (28884132): iron-sulfur clusters transporter atm1, mitochondrial [K05662]
- PLICBS_000813 (28883200): uncharacterized protein [K05665; EC 7.6.2.3]
- PLICBS_000571 (28883462): uncharacterized protein [K05665; EC 7.6.2.3]
- PLICBS_005947 (28884734): uncharacterized protein [K05665; EC 7.6.2.3]
- PLICBS_003298 (28888085): uncharacterized protein [K05665; EC 7.6.2.3]
- PLICBS_008011 (28889563): uncharacterized protein [K05665; EC 7.6.2.3]
- PLICBS_009385 (28890048): uncharacterized protein [K05665; EC 7.6.2.3]
- PLICBS_003684 (90642788): uncharacterized protein [K05665; EC 7.6.2.3]
- PLICBS_010249 (90643600): uncharacterized protein [K05665; EC 7.6.2.3]
- PLICBS_008550 (28888968): uncharacterized protein [K15628; EC 7.6.2.4]
- PLICBS_004595 (28891091): uncharacterized protein [K15628; EC 7.6.2.4]
- PLICBS_000556 (28883478): uncharacterized protein [K05681]
- PLICBS_004639 (28891046): uncharacterized protein [K05681]
- PLICBS_005622 (28884356): uncharacterized protein [K08711]
- PLICBS_005946 (28884733): uncharacterized protein [K08711]
- PLICBS_005965 (28884752): ZEB2-regulated ABC transporter 1 [K08711]
- PLICBS_006775 (28885198): uncharacterized protein [K08711]
- PLICBS_007891 (28886423): uncharacterized protein [K08711]
- PLICBS_002162 (28886841): uncharacterized protein [K08711]
- PLICBS_007965 (28889611): uncharacterized protein [K08711]
- PLICBS_004250 (28892076): ZEB2-regulated ABC transporter 1 [K08711]
- PLICBS_003880 (28893383): ZEB2-regulated ABC transporter 1 [K08711]
- PLICBS_004127 (90642874): uncharacterized protein [K08711]
- PLICBS_005324 (90643004): uncharacterized protein
